Organism: Haloferax massiliensis. Proteins placed by automatic annotation (unreviewed entries).

Member: diphthine synthase (EC 2.1.1.98). Genes: dphB (BN996_02086, A0A0D6JSI3)
  2-[(3S)-amino-3-carboxypropyl]-L-histidyl-[translation elongation factor 2] + 3 S-adenosyl-L-methionine = diphthine-[translation elongation factor 2] + 3 S-adenosyl-L-homocysteine + 3 H(+) [RHEA:36415]
Member: 2-(3-amino-3-carboxypropyl)histidine synthase (EC 2.5.1.108). Genes: BN996_01343 (A0A0D6JPN8)
  L-histidyl-[translation elongation factor 2] + S-adenosyl-L-methionine = 2-[(3S)-amino-3-carboxypropyl]-L-histidyl-[translation elongation factor 2] + S-methyl-5'-thioadenosine + H(+) [RHEA:36783]

Pathway: peptidyl-diphthamide biosynthesis (protein modification) in Haloferax massiliensis.
